# Carbohydrate metabolism > nucleotide sugar biosynthesis > GDP-L-fucose biosynthesis > de novo biosynthesis > GDP-L-fucose synthase

Organism: Calamus simplicifolius
Source: MapMan bin assignment (PLAZA 5.0)

Genes assigned to this bin (2):
- CALSI_Maker00011490
- CALSI_Maker00009109

Identifier: 3.13.2.1.2
Parent bin: Carbohydrate metabolism > nucleotide sugar biosynthesis > GDP-L-fucose biosynthesis > de novo biosynthesis
